# Mismatch repair - Gamma proteobacterium HdN1
KEGG pathway gpb03430
Organism: Gamma proteobacterium HdN1 (Prokaryotes > Bacteria > other Gammaproteobacteria > unclassified Gammaproteobacteria)
The steps and any description are KEGG's general ones. This genome's genes are matched to them by orthology.
Class: Genetic Information Processing > Replication and repair

## Genes
  mutS (HDN1F_09690): DNA mismatch repair protein MutS [K03555]
  mutL (HDN1F_18970): DNA mismatch repair enzyme (predicted ATPase) [K03572]
  uvrD (HDN1F_37780): Superfamily I DNA and RNA helicases [K03657; EC 5.6.2.4]
  xseA (HDN1F_34180): XseA, Exonuclease VII, large subunit [K03601; EC 3.1.11.6]
  HDN1F_34190: Hypothetical protein [K03602; EC 3.1.11.6]
  recJ (HDN1F_22480): Single-stranded DNA-specific exonuclease [K07462; EC 3.1.-.-]
  ssb (HDN1F_03920): single-stranded DNA binding protein [K03111]
  dnaE (HDN1F_28350): DNA polymerase III alpha subunit [K02337; EC 2.7.7.7]
  dnaN (HDN1F_00020): DNA polymerase sliding clamp subunit (PcnA homolog) [K02338; EC 2.7.7.7]
  dnaX (HDN1F_33560): DNA polymerase III (subunits tau and gamma) [K02343; EC 2.7.7.7]
  holA (HDN1F_08720): DNA polymerase III delta subunit [K02340; EC 2.7.7.7]
  holB (HDN1F_33360): ATPase involved in DNA replication (DNA polymerase III delta\' subunit) [K02341; EC 2.7.7.7]
  HDN1F_13480: Hypothetical protein [K02342; EC 2.7.7.7]
  HDN1F_16450: exonuclease domain in DNA-polymerase alpha and epsilon chain [K02342; EC 2.7.7.7]
  dnaQ (HDN1F_16680): DNA polymerase III epsilon subunit [K02342; EC 2.7.7.7]
  holC (HDN1F_21570): DNA polymerase III chi subunit [K02339; EC 2.7.7.7]
  ligA (HDN1F_30300): DNA ligase, NAD-dependent [K01972; EC 6.5.1.2]
